N(7)-methylguanine-tRNA biosynthesis in Metabacillus indicus

Class: tRNA modification. Proteins placed by automatic annotation (unreviewed entries).

Member: tRNA (guanine(46)-N(7))-methyltransferase (EC 2.1.1.33). Genes: trmB (GS18_0207775, A0A084H0S6)
  guanosine(46) in tRNA + S-adenosyl-L-methionine = N(7)-methylguanosine(46) in tRNA + S-adenosyl-L-homocysteine [RHEA:42708]
